A KEGG organism pathway
Organism: Pantherophis guttatus (corn snake) (Eukaryotes > Animals > Reptiles > Squamata)
Projected from a reference pathway through KEGG orthologs, so not all of it need apply to this organism.

## Genes
  FUT8 (117665550): alpha-(1,6)-fucosyltransferase [K00717; EC 2.4.1.68]
  B3GNT2 (117674466): N-acetyllactosaminide beta-1,3-N-acetylglucosaminyltransferase 2 [K00741; EC 2.4.1.149]
  ST3GAL1 (117675817): CMP-N-acetylneuraminate-beta-galactosamide- alpha-2,3-sialyltransferase 1 [K00780; EC 2.4.3.2, 2.4.3.4]
  ST3GAL3 (117664098): CMP-N-acetylneuraminate-beta-1,4-galactoside alpha-2,3-sialyltransferase isoform X1 [K00781; EC 2.4.3.6]
  CHST1 (117665501): carbohydrate sulfotransferase 1 isoform X1 [K01022; EC 2.8.2.21]
  ST3GAL2 (117670473): CMP-N-acetylneuraminate-beta-galactosamide- alpha-2,3-sialyltransferase 2 isoform X1 [K03368; EC 2.4.3.2, 2.4.3.4]
  CHST2 (117678322): carbohydrate 6-sulfotransferase 2 [K04745; EC 2.8.2.-]
  117670900: carbohydrate 6-sulfotransferase 4 [K04746; EC 2.8.2.-]
  B4GALT1 (117661724): beta-1,4-galactosyltransferase 1 isoform X1 [K07966; EC 2.4.1.22, 2.4.1.90, 2.4.1.38, 2.4.1.-]
  B4GALT2 (117664107): beta-1,4-galactosyltransferase 2 isoform X1 [K07967; EC 2.4.1.22, 2.4.1.90, 2.4.1.38, 2.4.1.-]
  B4GALT3 (117659979): beta-1,4-galactosyltransferase 3 [K07968; EC 2.4.1.90, 2.4.1.38, 2.4.1.-]
  117662142: beta-1,4-galactosyltransferase 3-like [K07968; EC 2.4.1.90, 2.4.1.38, 2.4.1.-]
  117669303: beta-1,4-galactosyltransferase 3-like [K07968; EC 2.4.1.90, 2.4.1.38, 2.4.1.-]
  B4GALT4 (117662153): beta-1,4-galactosyltransferase 4 isoform X1 [K07969; EC 2.4.1.90, 2.4.1.275, 2.4.1.-]
  B3GNT7 (117659929): beta-1,3-N-acetylglucosaminyltransferase 7 [K09664; EC 2.4.1.-]
  117671087: carbohydrate 6-sulfotransferase 6 [K09671; EC 2.8.2.-]

This pathway is Glycosaminoglycan biosynthesis - keratan sulfate - Pantherophis guttatus (corn snake).
KEGG pathway pgut00533
Class: Metabolism > Glycan biosynthesis and metabolism

Keratan sulfate (KS) is a glycosaminoglycan with the basic disaccharide unit of N-acetyllactosamine, Gal(b1-4)GlcNAc(b1-3), with sulfate esters at C-6 of GlcNAc and Gal residues. There are two types of KS distinguished by the protein linkage: type I for N-linked via the N-glycan core structure and type II for O-linked via the O-glycan core 2 structure.
